EMBL GEMs Pediococcus ethanolidurans DSM 22301: Pentose phosphate pathway
Organism: Pediococcus ethanolidurans DSM 22301
7 reactions and 7 genes.
The model file names no subsystems; reactions are grouped by the subsystem or pathway that their identifiers have in BiGG, VMH, KEGG or MetaCyc, so a group may be only a fragment of its pathway.

- Sedoheptulose 1,7-bisphosphate <=> Dihydroxyacetone phosphate + D-Erythrose 4-phosphate in the cytosol. Sedoheptulose 1,7-bisphosphate D-glyceraldehyde-3-phosphate-lyase (EC 4.1.2.13), encoded by WP_057804900.1.
- D-Glucose 6-phosphate + Nicotinamide adenine dinucleotide phosphate <=> 6-phospho-D-glucono-1,5-lactone + H+ + Nicotinamide adenine dinucleotide phosphate - reduced in the cytosol. Glucose 6-phosphate dehydrogenase (EC 1.1.1.49), encoded by WP_057807082.1.
- 6-phospho-D-glucono-1,5-lactone + H2O => 6-Phospho-D-gluconate + H+ in the cytosol. 6-phosphogluconolactonase (EC 3.1.1.31), encoded by WP_057806929.1.
- 6-Phospho-D-gluconate + Nicotinamide adenine dinucleotide phosphate => CO2 + Nicotinamide adenine dinucleotide phosphate - reduced + D-Ribulose 5-phosphate in the cytosol. Phosphogluconate dehydrogenase (EC 1.1.1.44), encoded by gnd [WP_057806322_1].
- D-Ribulose 5-phosphate <=> D-Xylulose 5-phosphate in the cytosol. Ribulose 5-phosphate 3-epimerase (EC 5.1.3.1), encoded by WP_057806218.1.
- Alpha-D-Ribose 5-phosphate <=> D-Ribulose 5-phosphate in the cytosol. Ribose-5-phosphate isomerase (EC 5.3.1.6), encoded by WP_057805730.1.
- D-Glucose 6-phosphate <=> Beta D glucose 6 phosphate in the cytosol. Glucose 6 phosphate isomerase (EC 5.3.1.9), encoded by WP_057807959.1.